Molybdopterin biosynthesis in Pandoraea anapnoica

Class: Cofactor biosynthesis. Proteins placed by automatic annotation (unreviewed entries).

Member: molybdopterin synthase (EC 2.8.1.12). Genes: PAN31117_03870 (A0A5E5AFM5)
  2 [molybdopterin-synthase sulfur-carrier protein]-C-terminal-Gly-aminoethanethioate + cyclic pyranopterin phosphate + H2O = molybdopterin + 2 [molybdopterin-synthase sulfur-carrier protein]-C-terminal Gly-Gly + 2 H(+) [RHEA:26333]
Member: molybdopterin adenylyltransferase (EC 2.7.7.75). Genes: PAN31117_04720 (A0A5E5AIB4)
  molybdopterin + ATP + H(+) = adenylyl-molybdopterin + diphosphate [RHEA:31331]
Member: molybdopterin molybdotransferase (EC 2.10.1.1). Genes: PAN31117_01443 (A0A5E4ZRI8), PAN31117_03868 (A0A5E5ABF4)
  adenylyl-molybdopterin + molybdate = Mo-molybdopterin + AMP + H(+) [RHEA:35047]
Member: GTP 3',8-cyclase (EC 4.1.99.22). Genes: moaA (PAN31117_01446, A0A5E4ZVR3)
  GTP + AH2 + S-adenosyl-L-methionine = (8S)-3',8-cyclo-7,8-dihydroguanosine 5'-triphosphate + 5'-deoxyadenosine + L-methionine + A + H(+) [RHEA:49576]
Member: cyclic pyranopterin monophosphate synthase (EC 4.6.1.17). Genes: moaC (PAN31117_03700, A0A5E5AE99)
  (8S)-3',8-cyclo-7,8-dihydroguanosine 5'-triphosphate = cyclic pyranopterin phosphate + diphosphate [RHEA:49580]
